Thiamine diphosphate biosynthesis in Rhodospira trueperi

Class: Cofactor biosynthesis. Proteins placed by automatic annotation (unreviewed entries).

Sub-pathway: thiamine phosphate from 4-amino-2-methyl-5-diphosphomethylpyrimidine and 4-methyl-5-(2-phosphoethyl)-thiazole
Step 1 of 1: thiamine phosphate synthase (EC 2.5.1.3). Genes: thiE (SAMN05421720_102281, A0A1G6Z7H9)
  4-methyl-5-(2-phosphooxyethyl)-thiazole + 4-amino-2-methyl-5-(diphosphooxymethyl)pyrimidine + H(+) = thiamine phosphate + diphosphate [RHEA:22328]
  2-[(2R,5Z)-2-carboxy-4-methylthiazol-5(2H)-ylidene]ethyl phosphate + 4-amino-2-methyl-5-(diphosphooxymethyl)pyrimidine + 2 H(+) = thiamine phosphate + CO2 + diphosphate [RHEA:47844]
  2-(2-carboxy-4-methylthiazol-5-yl)ethyl phosphate + 4-amino-2-methyl-5-(diphosphooxymethyl)pyrimidine + 2 H(+) = thiamine phosphate + CO2 + diphosphate [RHEA:47848]

Sub-pathway: thiamine diphosphate from thiamine phosphate
Step 1 of 1: thiamine-phosphate kinase (EC 2.7.4.16). Genes: thiL (SAMN05421720_101435, A0A1G6XAV8)
  thiamine phosphate + ATP = thiamine diphosphate + ADP [RHEA:15913]

Not placed at a step:
Member: thiazole synthase (EC 2.8.1.10). Genes: thiG (SAMN05421720_110135, A0A1G7F6E4)
  [ThiS sulfur-carrier protein]-C-terminal-Gly-aminoethanethioate + 2-iminoacetate + 1-deoxy-D-xylulose 5-phosphate = [ThiS sulfur-carrier protein]-C-terminal Gly-Gly + 2-[(2R,5Z)-2-carboxy-4-methylthiazol-5(2H)-ylidene]ethyl phosphate + 2 H2O + H(+) [RHEA:26297]
Member: aminopyrimidine aminohydrolase (EC 3.5.99.2). Genes: SAMN05421720_10863 (A0A1G7DXK6)
  4-amino-5-aminomethyl-2-methylpyrimidine + H2O = 4-amino-5-hydroxymethyl-2-methylpyrimidine + NH4(+) [RHEA:31799]
  thiamine + H2O = 5-(2-hydroxyethyl)-4-methylthiazole + 4-amino-5-hydroxymethyl-2-methylpyrimidine + H(+) [RHEA:17509]
Other members. Genes: SAMN05421720_1178 (A0A1G7H130)
